Subunit: KLK10
Organism: Homo sapiens

Predicted complexes listed under this subunit:
- OR6C70, A2ML1, KLK10 [hu.MAP]
- OR6C70, KLK10 [hu.MAP, hu.MAP2]
- APOL1, KLK10, DYSF, APOC1, CFI, PADI2 [hu.MAP3]
- APOL1, KLK10, DYSF, APOC1, CAMP, PADI2 [hu.MAP3]
- APOL1, KLK10, DYSF, APOC1, PTPRC, PADI2 [hu.MAP3]
- OR6C70, APOL1, KLK10, DYSF, APOC1, PADI2 [hu.MAP3]
- APOL1, KLK10, PGLYRP1, DYSF, APOC1, PADI2 [hu.MAP3]
- APOL1, KLK10, DYSF, APOC1, SCGB1A1, PADI2 [hu.MAP3]